Organism: Mucor lusitanicus CBS 277.49. Proteins placed by automatic annotation (unreviewed entries).

Member: lycopene beta-cyclase (EC 5.5.1.19); 15-cis-phytoene synthase (EC 2.5.1.32). Genes: MUCCIDRAFT_154743 (A0A168PH34)
  gamma-carotene = all-trans-beta-carotene [RHEA:32239]
  all-trans-lycopene = gamma-carotene [RHEA:32219]
  2 (2E,6E,10E)-geranylgeranyl diphosphate = 15-cis-phytoene + 2 diphosphate [RHEA:34475]

Pathway: beta-carotene biosynthesis (carotenoid biosynthesis) in Mucor lusitanicus CBS 277.49.
